Organism: Magnolia biondii
Source: MapMan bin assignment (PLAZA 5.0)

Subgroup 1 (5):
MBI07_g32598_MAGBIO MBI19_g03547_MAGBIO MBI07_g32600_MAGBIO MBI07_g35266_MAGBIO MBI07_g32594_MAGBIO

Subgroup 2 (14):
MBI01_g34164_MAGBIO, MBI03_g22265_MAGBIO, MBI03_g22268_MAGBIO, MBI04_g04726_MAGBIO, MBI04_g08944_MAGBIO, MBI06_g23366_MAGBIO, MBI07_g31018_MAGBIO, MBI09_g00010_MAGBIO, MBI13_g05969_MAGBIO, MBI13_g21677_MAGBIO, MBI14_g10259_MAGBIO, MBI15_g36011_MAGBIO, MBI15_g47428_MAGBIO, MBI16_g38905_MAGBIO

Subgroup 3 (4):
MBI17_g15289_MAGBIO, MBI09_g08446_MAGBIO, MBI02_g23140_MAGBIO, MBI04_g34428_MAGBIO

MapMan bin: Protein modification > phosphorylation > TKL protein kinase superfamily > LRR-X protein kinase families
Identifier: 18.4.1.10
Parent bin: Protein modification > phosphorylation > TKL protein kinase superfamily
Child terms with annotated genes: Protein modification > phosphorylation > TKL protein kinase superfamily > LRR-X protein kinase families > protein kinase (LRR-Xa) (5); Protein modification > phosphorylation > TKL protein kinase superfamily > LRR-X protein kinase families > protein kinase (LRR-Xb) (14); Protein modification > phosphorylation > TKL protein kinase superfamily > LRR-X protein kinase families > protein kinase (LRR-Xc) (4)
